Polypeptide chain elongation in Ganoderma sinense ZZ0214-1

Class: Protein biosynthesis. Proteins placed by automatic annotation (unreviewed entries).

Member. Genes: GSI_07377 (A0A2G8SA89)
  ATP + H2O = ADP + phosphate + H(+) [RHEA:13065]
Other members. Genes: MEF1 (GSI_05379, A0A2G8SFX1)
